# Chloroalkane and chloroalkene degradation - Sinomonas puerhi
KEGG pathway spue00625
Organism: Sinomonas puerhi (Prokaryotes > Bacteria > Actinomycetota > Sinomonas)
Projected from a reference pathway through KEGG orthologs, so not all of it need apply to this organism.
Class: Metabolism > Xenobiotics biodegradation and metabolism

## Reactions
* Formaldehyde => Formate. Formaldehyde + NAD+ + H2O <=> Formate + NADH + H+ (R00604, EC 1.2.1.46). Catalysed by glutathione-independent formaldehyde dehydrogenase: fdhA (AB5L97_05785).
* Chloroacetaldehyde => Chloroacetic acid. Chloroacetaldehyde + NAD+ + H2O <=> Chloroacetic acid + NADH + H+ (R05286, EC 1.2.1.3). Catalysed by aldehyde dehydrogenase (NAD+): AB5L97_18405.
* Chloroacetic acid => Glycolate. Chloroacetic acid + H2O <=> Glycolate + Hydrochloric acid (R05287, EC 3.8.1.2). Catalysed by 2-haloacid dehalogenase: AB5L97_02060.
* trans-3-Chloro-2-propene-1-ol => trans-3-Chloroallyl aldehyde. trans-3-Chloro-2-propene-1-ol + NAD+ <=> trans-3-Chloroallyl aldehyde + NADH + H+ (R05233, EC 1.1.1.1). Catalysed by alcohol dehydrogenase, propanol-preferring: AB5L97_02530, AB5L97_04060, AB5L97_09465, AB5L97_16930, adhP (AB5L97_19105).
* trans-3-Chloroallyl aldehyde => trans-3-Chloroacrylic acid. trans-3-Chloroallyl aldehyde + H2O <=> trans-3-Chloroacrylic acid + 2 H+ (R05237, EC 1.2.1.3). Catalysed by aldehyde dehydrogenase (NAD+): AB5L97_18405.
* cis-3-Chloro-2-propene-1-ol => cis-3-Chloroallyl aldehyde. cis-3-Chloro-2-propene-1-ol + NAD+ <=> cis-3-Chloroallyl aldehyde + NADH + H+ (R05234, EC 1.1.1.1). Catalysed by alcohol dehydrogenase, propanol-preferring: AB5L97_02530, AB5L97_04060, AB5L97_09465, AB5L97_16930, adhP.
* cis-3-Chloroallyl aldehyde => cis-3-Chloroacrylic acid. cis-3-Chloroallyl aldehyde + H2O <=> cis-3-Chloroacrylic acid + 2 H+ (R05238, EC 1.2.1.3). Catalysed by aldehyde dehydrogenase (NAD+): AB5L97_18405.
